# Glycine, serine and threonine metabolism - Luteibacter rhizovicinus DSM 16549
KEGG pathway lrz00260
Organism: Luteibacter rhizovicinus DSM 16549 (Prokaryotes > Bacteria > other Gammaproteobacteria > Luteibacter)
The steps and any description are KEGG's general ones. This genome's genes are matched to them by orthology.
Class: Metabolism > Amino acid metabolism

Threonine biosynthesis, aspartate => homoserine => threonine (module M00018, complete in this genome)
1) L-Aspartate => 4-Phospho-L-aspartate. ATP + L-Aspartate <=> ADP + 4-Phospho-L-aspartate (R00480, EC 2.7.2.4). Catalysed by bifunctional diaminopimelate decarboxylase / aspartate kinase: BJI69_02835.
2) 4-Phospho-L-aspartate => L-Aspartate 4-semialdehyde. L-Aspartate 4-semialdehyde + Orthophosphate + NADP+ <=> 4-Phospho-L-aspartate + NADPH + H+ (R02291, EC 1.2.1.11). Catalysed by aspartate-semialdehyde dehydrogenase: BJI69_15420.
3) L-Aspartate 4-semialdehyde <=> L-Homoserine. L-Homoserine + NAD+ <=> L-Aspartate 4-semialdehyde + NADH + H+ (R01773, EC 1.1.1.3). Catalysed by homoserine dehydrogenase: BJI69_08805, BJI69_02560. Alternatively: L-Homoserine + NADP+ <=> L-Aspartate 4-semialdehyde + NADPH + H+ (R01775, EC 1.1.1.3). Catalysed by homoserine dehydrogenase: BJI69_08805, BJI69_02560.
4) L-Homoserine => O-Phospho-L-homoserine. ATP + L-Homoserine <=> ADP + O-Phospho-L-homoserine (R01771, EC 2.7.1.39). Catalysed by homoserine kinase: BJI69_08800.
5) O-Phospho-L-homoserine => L-Threonine. O-Phospho-L-homoserine + H2O <=> L-Threonine + Orthophosphate (R01466, EC 4.2.3.1). Catalysed by threonine synthase: BJI69_08795.

Glycine cleavage system (module M00621, complete in this genome)
1) Glycine + Lipoylprotein <=> [Protein]-S8-aminomethyldihydrolipoyllysine + CO2 (R03425, EC 1.4.4.2). Catalysed by glycine cleavage system P protein (glycine dehydrogenase): BJI69_15035.
2) [Protein]-S8-aminomethyldihydrolipoyllysine + Tetrahydrofolate <=> Dihydrolipoylprotein + 5,10-Methylenetetrahydrofolate + Ammonia (R04125, EC 2.1.2.10). Catalysed by glycine cleavage system T protein (aminomethyltransferase): gcvT (BJI69_11475).
3) Dihydrolipoylprotein => Lipoylprotein. Dihydrolipoylprotein + NAD+ <=> Lipoylprotein + NADH + H+ (R03815, EC 1.8.1.4). Catalysed by dihydrolipoyl dehydrogenase: BJI69_10205, BJI69_21165.
4) From the substrate of step 2: Glycine + Tetrahydrofolate => Ammonia + 5,10-Methylenetetrahydrofolate. Glycine + Tetrahydrofolate + NAD+ <=> 5,10-Methylenetetrahydrofolate + Ammonia + CO2 + NADH + H+ (R01221, EC 1.4.1.27). Catalysed by glycine cleavage system P protein (glycine dehydrogenase): BJI69_15035; dihydrolipoyl dehydrogenase: BJI69_10205, BJI69_21165; glycine cleavage system T protein (aminomethyltransferase): gcvT; glycine cleavage system H protein: BJI69_11485.

Cysteine biosynthesis, homocysteine + serine => cysteine (module M00338, complete in this genome)
1) L-Serine + L-Homocysteine => L-Cystathionine. L-Serine + L-Homocysteine <=> L-Cystathionine + H2O (R01290, EC 4.2.1.22). Catalysed by cystathionine beta-synthase: BJI69_11285.
2) L-Cystathionine <=> L-Cysteine. L-Cystathionine + H2O <=> L-Cysteine + Ammonia + 2-Oxobutanoate (R01001, EC 4.4.1.1). Catalysed by cystathionine gamma-lyase: BJI69_11320.

Serine biosynthesis, glycerate-3P => serine (module M00020, partly present)
1) 3-Phospho-D-glycerate <=> 3-Phosphonooxypyruvate. 3-Phospho-D-glycerate + NAD+ <=> 3-Phosphonooxypyruvate + NADH + H+ (R01513, EC 1.1.1.95). Catalysed by D-3-phosphoglycerate dehydrogenase / 2-oxoglutarate reductase: BJI69_13350.
2) 3-Phosphonooxypyruvate <=> O-Phospho-L-serine. O-Phospho-L-serine + 2-Oxoglutarate <=> 3-Phosphonooxypyruvate + L-Glutamate (R04173, EC 2.6.1.52). Catalysed by phosphoserine aminotransferase: BJI69_14080.
3) O-Phospho-L-serine => L-Serine. Reaction R00582. No gene is listed for this step.

Further reactions
  Glycine <=> L-Serine. 5,10-Methylenetetrahydrofolate + Glycine + H2O <=> Tetrahydrofolate + L-Serine (R00945, EC 2.1.2.1). Catalysed by glycine hydroxymethyltransferase: glyA (BJI69_02975).
  L-Serine => Pyruvate. L-Serine <=> Pyruvate + Ammonia (R00220, EC 4.3.1.17, 4.3.1.19). Catalysed by L-serine dehydratase: BJI69_02545; threonine dehydratase: BJI69_08660.
  L-Threonine <=> Glycine. L-Threonine <=> Glycine + Acetaldehyde (R00751, EC 4.1.2.48). Catalysed by threonine aldolase: BJI69_09050.
  Glycine <=> L-2-Amino-3-oxobutanoic acid. Acetyl-CoA + Glycine <=> CoA + L-2-Amino-3-oxobutanoic acid (R00371, EC 2.3.1.29). Catalysed by glycine C-acetyltransferase: BJI69_00455.
  Aminoacetone => Methylglyoxal. Aminoacetone + H2O + Oxygen <=> Methylglyoxal + Ammonia + Hydrogen peroxide (R02529, EC 1.4.3.4). Catalysed by monoamine oxidase: BJI69_02735.
  Glycine => 5-Aminolevulinate. Succinyl-CoA + Glycine <=> 5-Aminolevulinate + CoA + CO2 (R00830, EC 2.3.1.37). Catalysed by 5-aminolevulinate synthase: BJI69_15345.
  Glycine <=> L-Allothreonine. L-Allothreonine <=> Glycine + Acetaldehyde (R06171, EC 4.1.2.48). Catalysed by threonine aldolase: BJI69_09050.
  L-Threonine => 2-Oxobutanoate. L-Threonine <=> 2-Oxobutanoate + Ammonia (R00996, EC 4.3.1.19). Catalysed by threonine dehydratase: BJI69_08660.
  L-Threonine => L-2-Amino-3-oxobutanoic acid. L-Threonine + NAD+ <=> L-2-Amino-3-oxobutanoic acid + NADH + H+ (R01465, EC 1.1.1.103). Catalysed by threonine 3-dehydrogenase: BJI69_00445.
  L-Serine => L-Cysteine. L-Serine + Hydrogen sulfide <=> L-Cysteine + H2O (R00891, EC 4.2.1.22). Catalysed by cystathionine beta-synthase: BJI69_11285.
  L-Serine => Phosphatidylserine. CDP-diacylglycerol + L-Serine <=> CMP + Phosphatidylserine (R01800, EC 2.7.8.8). Catalysed by CDP-diacylglycerol---serine O-phosphatidyltransferase: BJI69_01640, BJI69_04695.
  L-Serine => L-Tryptophan. L-Serine + Indoleglycerol phosphate <=> L-Tryptophan + D-Glyceraldehyde 3-phosphate + H2O (R02722, EC 4.2.1.20). Catalysed by tryptophan synthase alpha chain: BJI69_15450; tryptophan synthase beta chain: BJI69_15445.
  D-Glycerate <=> Hydroxypyruvate. D-Glycerate + NAD+ <=> Hydroxypyruvate + NADH + H+ (R01388, EC 1.1.1.81). Catalysed by glyoxylate/hydroxypyruvate/2-ketogluconate reductase: BJI69_15415.
  D-Glycerate <=> Hydroxypyruvate. D-Glycerate + NADP+ <=> Hydroxypyruvate + NADPH + H+ (R01392, EC 1.1.1.79, 1.1.1.81). Catalysed by glyoxylate/hydroxypyruvate/2-ketogluconate reductase: BJI69_15415.
  D-Glycerate => 3-Phospho-D-glycerate. ATP + D-Glycerate <=> ADP + 3-Phospho-D-glycerate (R01514, EC 2.7.1.31). Catalysed by D-glycerate 3-kinase: BJI69_12790.
  2-Phospho-D-glycerate <=> 3-Phospho-D-glycerate (R01518, EC 5.4.2.11). Catalysed by 2,3-bisphosphoglycerate-dependent phosphoglycerate mutase: gpmA (BJI69_05735); 2,3-bisphosphoglycerate-dependent phosphoglycerate mutase: BJI69_08065.

Modules complete in this genome
  Cysteine biosynthesis, homocysteine + serine => cysteine (M00338)
  Threonine biosynthesis, aspartate => homoserine => threonine (M00018)
  Glycine cleavage system (M00621)
